Predicted complex CLYBL-RNASE9
Organism: Homo sapiens
Complex Portal accession: CPX-19646

Components:
RNASE9 (Inactive ribonuclease-like protein 9, UniProt P60153)
CLYBL (Citramalyl-CoA lyase, mitochondrial, UniProt Q8N0X4)

hu.MAP: huMAP3_04680.1
Evidence: machine learning method evidence used in automatic assertion (ECO:0008004)